Pathway: Styrene degradation - Rhodopseudomonas sp. BAL398
KEGG pathway rhol00643
Organism: Rhodopseudomonas sp. BAL398 (Prokaryotes > Bacteria > Alphaproteobacteria > Rhodopseudomonas)
Derived from the reference map by orthology, which does not show that the pathway is active here.
Only part of this genome's gene assignments is listed here.
Class: Metabolism > Xenobiotics biodegradation and metabolism

Reactions:
Homogentisate => 4-Maleylacetoacetate. Homogentisate + Oxygen <=> 4-Maleylacetoacetate (R02519, EC 1.13.11.5). Catalysed by homogentisate 1,2-dioxygenase: hmgA (RBJ75_17520).
4-Maleylacetoacetate <=> 4-Fumarylacetoacetate (R03181, EC 5.2.1.2). Catalysed by maleylacetoacetate isomerase: maiA (RBJ75_17515).
4-Fumarylacetoacetate => Fumarate + Acetoacetate. Acetoacetate + Fumarate <=> 4-Fumarylacetoacetate + H2O (R01364, EC 3.7.1.2). Catalysed by fumarylacetoacetase: fahA (RBJ75_17510).
Acrylic acid => Propenoyl-CoA. Acetyl-CoA + Acrylic acid <=> Acetate + Propenoyl-CoA (R05509, EC 2.8.3.12). Catalysed by glutaconate CoA-transferase, subunit A: RBJ75_16205.
Acrylonitrile => Acrylamide. Acrylamide <=> Acrylonitrile + H2O (R05379, EC 4.2.1.84). Catalysed by nitrile hydratase subunit alpha: nthA (RBJ75_05550); nitrile hydratase subunit beta: nthB (RBJ75_05555).
Acrylamide => Acrylic acid. Acrylic acid + Ammonia <=> Acrylamide + H2O (R05551, EC 3.5.1.4). Catalysed by amidase: RBJ75_00705, RBJ75_00710, RBJ75_01495, RBJ75_16795.
Phenylacetonitrile => 2-Phenylacetamide. Phenylacetonitrile + H2O <=> 2-Phenylacetamide (R07854, EC 4.2.1.84). Catalysed by nitrile hydratase subunit alpha: nthA; nitrile hydratase subunit beta: nthB.
2-Phenylacetamide => Phenylacetic acid. 2-Phenylacetamide + H2O <=> Phenylacetic acid + Ammonia (R02540, EC 3.5.1.4). Catalysed by amidase: RBJ75_00705, RBJ75_00710, RBJ75_01495, RBJ75_16795.
Phenylacetonitrile => Phenylacetic acid. Phenylacetonitrile + 2 H2O <=> Phenylacetic acid + Ammonia (R07855, EC 3.5.5.1). Catalysed by nitrilase: RBJ75_19015.
